Lipoprotein biosynthesis (diacylglyceryl transfer) in Candidatus Protochlamydia amoebophila UWE25

Class: Protein modification. Proteins placed by automatic annotation (unreviewed entries).

Member: phosphatidylglycerol--prolipoprotein diacylglyceryl transferase (EC 2.5.1.145). Genes: lgt (PC_RS05225, A0A2P9H9S6)
  L-cysteinyl-[prolipoprotein] + a 1,2-diacyl-sn-glycero-3-phospho-(1'-sn-glycerol) = an S-1,2-diacyl-sn-glyceryl-L-cysteinyl-[prolipoprotein] + sn-glycerol 1-phosphate + H(+) [RHEA:56712]
